MapMan bin: Lipid metabolism > lipid droplet-associated activities > associated factor (LDIP)
Species: Actinidia chinensis
Database: MapMan bin assignment (PLAZA 5.0)
Identifier: 5.9.6
Parent bin: Lipid metabolism > lipid droplet-associated activities

Genes assigned to this bin (3):
- Actinidia28792
- Actinidia01601
- Actinidia17180
